Organism: Dioscorea dumetorum
Source: MapMan bin assignment (PLAZA 5.0)

Genes assigned to this bin (1):
- DDU407G0216

MapMan bin: Lipid metabolism > lipid degradation > sphingolipid degradation > ceramidase activities > alkaline ceramidase (ACER)
Identifier: 5.7.5.2.2
Parent bin: Lipid metabolism > lipid degradation > sphingolipid degradation > ceramidase activities
